Cell cycle organisation > cytokinesis > phragmoplast disassembly
Citrus clementina, MapMan bin assignment (PLAZA 5.0)

Identifier: 13.4.4
Parent bin: Cell cycle organisation > cytokinesis
Child terms with annotated genes: Cell cycle organisation > cytokinesis > phragmoplast disassembly > NACK-PQR signalling pathway (10); Cell cycle organisation > cytokinesis > phragmoplast disassembly > Katanin ATP-dependent microtubule severing complex (3)

Cell cycle organisation > cytokinesis > phragmoplast disassembly > NACK-PQR signalling pathway (10):
LOC18056166, LOC18048143, LOC18034415, LOC18033930, LOC18047683, LOC18042178, LOC18031942, LOC18054646, LOC18046632, LOC18056084

Cell cycle organisation > cytokinesis > phragmoplast disassembly > Katanin ATP-dependent microtubule severing complex (3):
LOC18052562, LOC18035977, LOC18050599
